A KEGG organism pathway
Organism: Sturnira hondurensis (Eukaryotes > Animals > Mammals > Chiroptera)
Projected from a reference pathway through KEGG orthologs, so not all of it need apply to this organism.

Reactions:
Succinate + Quinone => Fumarate + Hydroquinone. Quinone + Succinate <=> Hydroquinone + Fumarate (R02164, EC 1.3.5.1). Catalysed by succinate dehydrogenase (ubiquinone) flavoprotein subunit: SDHA (118998640); succinate dehydrogenase (ubiquinone) iron-sulfur subunit: SDHB (118986297); succinate dehydrogenase (ubiquinone) cytochrome b560 subunit: SDHC (118979035); succinate dehydrogenase (ubiquinone) membrane anchor subunit: SDHD (119000533).
Ubiquinone + NADH + H+ => Ubiquinol + NAD+. Ubiquinone + NADH + H+ + 4 H+ <=> Ubiquinol + NAD+ + 4 H+ (R11945, EC 7.1.1.2). Catalysed by NADH dehydrogenase (ubiquinone) Fe-S protein 1: NDUFS1 (118985196); NADH dehydrogenase (ubiquinone) Fe-S protein 2: NDUFS2 (118979091); NADH dehydrogenase (ubiquinone) Fe-S protein 3: NDUFS3 (118974553); NADH dehydrogenase (ubiquinone) Fe-S protein 7: NDUFS7 (118984404); NADH dehydrogenase (ubiquinone) Fe-S protein 8: NDUFS8 (118998384); NADH dehydrogenase (ubiquinone) flavoprotein 1: NDUFV1 (118998376); NADH dehydrogenase (ubiquinone) flavoprotein 2: 118977219, NDUFV2 (118989984).
Ubiquinone + Succinate <=> Ubiquinol + Fumarate (R13223, EC 1.3.5.1). Catalysed by succinate dehydrogenase (ubiquinone) flavoprotein subunit: SDHA; succinate dehydrogenase (ubiquinone) iron-sulfur subunit: SDHB.

Other genes on the map:
UQCRFS1 (119001162): ubiquinol-cytochrome c reductase iron-sulfur subunit [K00411; EC 7.1.1.8]
CYC1 (118988848): ubiquinol-cytochrome c reductase cytochrome c1 subunit [K00413]
UQCRC1 (118989510): ubiquinol-cytochrome c reductase core subunit 1 [K00414]
UQCRC2 (118993412): ubiquinol-cytochrome c reductase core subunit 2 [K00415]
UQCRH (118982438): ubiquinol-cytochrome c reductase subunit 6 [K00416]
118993424: ubiquinol-cytochrome c reductase subunit 8 [K00418]
UQCR10 (118991273): ubiquinol-cytochrome c reductase subunit 9 [K00419]
UQCR11 (118984427): ubiquinol-cytochrome c reductase subunit 10 [K00420]
PPA1 (118975324): inorganic pyrophosphatase [K01507; EC 3.6.1.1]
PPA2 (118977105): inorganic pyrophosphatase [K01507; EC 3.6.1.1]
ATP4A (118982540): H+/K+-exchanging ATPase subunit alpha [K01542; EC 7.2.2.19]
ATP4B (118984262): H+/K+-exchanging ATPase subunit beta [K01543; EC 7.2.2.19]
ATP12A (118980541): non-gastric H+/K+-exchanging ATPase [K01544; EC 7.2.2.19]
ATP5PB (118981897): F-type H+-transporting ATPase subunit b [K02127]
ATP5MC1 (118978157): F-type H+-transporting ATPase subunit c [K02128]
ATP5MC3 (118985681): F-type H+-transporting ATPase subunit c [K02128]
119000326: F-type H+-transporting ATPase subunit c [K02128]
ATP5ME (118988107): F-type H+-transporting ATPase subunit e [K02129]
ATP5MF (118974806): F-type H+-transporting ATPase subunit f [K02130]
118974840: F-type H+-transporting ATPase subunit f [K02130]
ATP5PF (119000221): F-type H+-transporting ATPase subunit 6 [K02131]
ATP5F1A (118978312): F-type H+-transporting ATPase subunit alpha [K02132]
ATP5F1B (118975905): F-type H+-transporting ATPase subunit beta [K02133; EC 7.1.2.2]
ATP5F1D (118984414): F-type H+-transporting ATPase subunit delta [K02134]
ATP5F1E (118996548): F-type H+-transporting ATPase subunit epsilon [K02135]
ATP5F1C (119000827): F-type H+-transporting ATPase subunit gamma [K02136]
ATP5PO (118983256): F-type H+-transporting ATPase subunit O [K02137]
118990744: F-type H+-transporting ATPase subunit d [K02138]
ATP5PD (119000813): F-type H+-transporting ATPase subunit d [K02138]
118980867: F-type H+-transporting ATPase subunit g [K02140]
ATP5MG (118994758): F-type H+-transporting ATPase subunit g [K02140]
ATP6V1H (118979336): V-type H+-transporting ATPase subunit H [K02144]
ATP6V1A (118994737): V-type H+-transporting ATPase subunit A [K02145; EC 7.1.2.2]
ATP6V0D1 (118983865): V-type H+-transporting ATPase subunit d [K02146]
ATP6V0D2 (118989892): V-type H+-transporting ATPase subunit d [K02146]
ATP6V1B2 (118975057): V-type proton ATPase subunit B, brain isoform [K02147]
ATP6V1B1 (118988488): V-type proton ATPase subunit B, kidney isoform [K02147]
ATP6V1C1 (118988579): V-type H+-transporting ATPase subunit C [K02148]
ATP6V1C2 (118988764): V-type H+-transporting ATPase subunit C [K02148]
ATP6V1D (118976649): V-type H+-transporting ATPase subunit D [K02149]
ATP6V1E1 (118995132): V-type H+-transporting ATPase subunit E [K02150]
ATP6V1E2 (119001257): V-type H+-transporting ATPase subunit E [K02150]
ATP6V1F (118989169): V-type H+-transporting ATPase subunit F [K02151]
ATP6V1G2 (118987589): V-type H+-transporting ATPase subunit G [K02152]
ATP6V1G1 (118995961): V-type H+-transporting ATPase subunit G [K02152]
ATP6V1G3 (119003919): V-type H+-transporting ATPase subunit G [K02152]
ATP6V0E2 (118979490): V-type H+-transporting ATPase subunit e [K02153]
ATP6V0E1 (118994959): V-type H+-transporting ATPase subunit e [K02153]
ATP6V0A1 (118978125): V-type proton ATPase 116 kDa subunit a1 isoform X1 [K02154]
ATP6V0A4 (118989098): V-type proton ATPase 116 kDa subunit a isoform X1 [K02154]
ATP6V0A2 (118991018): V-type proton ATPase 116 kDa subunit a2 [K02154]
TCIRG1 (118998381): V-type proton ATPase 116 kDa subunit a3 isoform X1 [K02154]
ATP6V0C (118978799): V-type H+-transporting ATPase 16kDa proteolipid subunit [K02155]
COX10 (119004191): heme o synthase [K02257; EC 2.5.1.141]
COX15 (118990252): heme a synthase [K02259; EC 1.17.99.9]
COX4I2 (118985334): cytochrome c oxidase subunit 4 isoform 2, mitochondrial [K02263]
COX5A (118987745): cytochrome c oxidase subunit 5a [K02264]
COX5B (118992966): cytochrome c oxidase subunit 5b [K02265]
COX6B2 (118981375): cytochrome c oxidase subunit 6B2 isoform X1 [K02267]
COX6B1 (118982535): cytochrome c oxidase subunit 6B1 [K02267]
118993463: cytochrome c oxidase subunit 6B1-like [K02267]
COX7A1 (118982931): cytochrome c oxidase subunit 7A1, mitochondrial isoform X1 [K02270]
COX7A2L (119001383): cytochrome c oxidase subunit 7A-related protein, mitochondrial [K02270]
ATP6V0B (119003347): V-type H+-transporting ATPase 21kDa proteolipid subunit [K03661]
ATP6AP1 (118994311): V-type H+-transporting ATPase S1 subunit [K03662]
NDUFS4 (118981681): NADH dehydrogenase (ubiquinone) Fe-S protein 4 [K03937]
NDUFS5 (118977660): NADH dehydrogenase (ubiquinone) Fe-S protein 5 [K03938]
NDUFS6 (118998660): NADH dehydrogenase (ubiquinone) Fe-S protein 6 [K03939]
NDUFV3 (118984862): NADH dehydrogenase (ubiquinone) flavoprotein 3 [K03944]
118974657: NADH dehydrogenase (ubiquinone) 1 alpha subcomplex subunit 1 [K03945]
NDUFA1 (119003015): NADH dehydrogenase (ubiquinone) 1 alpha subcomplex subunit 1 [K03945]
NDUFA2 (118998148): NADH dehydrogenase (ubiquinone) 1 alpha subcomplex subunit 2 [K03946]
NDUFA3 (119002999): NADH dehydrogenase (ubiquinone) 1 alpha subcomplex subunit 3 [K03947]
COXFA4L2 (118975923): NADH dehydrogenase (ubiquinone) 1 alpha subcomplex subunit 4 [K03948]
COXFA4 (118987316): NADH dehydrogenase (ubiquinone) 1 alpha subcomplex subunit 4 [K03948]
NDUFA5 (118993990): NADH dehydrogenase (ubiquinone) 1 alpha subcomplex subunit 5 [K03949]
NDUFA6 (119002465): NADH dehydrogenase (ubiquinone) 1 alpha subcomplex subunit 6 [K03950]
NDUFA7 (118994063): NADH dehydrogenase (ubiquinone) 1 alpha subcomplex subunit 7 [K03951]
NDUFA8 (118995992): NADH dehydrogenase (ubiquinone) 1 alpha subcomplex subunit 8 [K03952]
NDUFA9 (118999948): NADH dehydrogenase (ubiquinone) 1 alpha subcomplex subunit 9 [K03953]
NDUFA10 (119003066): NADH dehydrogenase (ubiquinone) 1 alpha subcomplex subunit 10 [K03954]
NDUFAB1 (119003983): NADH dehydrogenase (ubiquinone) 1 alpha/beta subcomplex 1, acyl-carrier protein [K03955]
NDUFA11 (118984550): NADH dehydrogenase (ubiquinone) 1 alpha subcomplex subunit 11 [K03956]
NDUFB1 (118976705): NADH dehydrogenase (ubiquinone) 1 beta subcomplex subunit 1 [K03957]
NDUFB2 (118989074): NADH dehydrogenase (ubiquinone) 1 beta subcomplex subunit 2 [K03958]
118981261: NADH dehydrogenase (ubiquinone) 1 beta subcomplex subunit 3 [K03959]
NDUFB3 (118985249): NADH dehydrogenase (ubiquinone) 1 beta subcomplex subunit 3 [K03959]
NDUFB4 (118986600): NADH dehydrogenase (ubiquinone) 1 beta subcomplex subunit 4 [K03960]
NDUFB5 (118995672): NADH dehydrogenase (ubiquinone) 1 beta subcomplex subunit 5 [K03961]
NDUFB6 (118979882): NADH dehydrogenase (ubiquinone) 1 beta subcomplex subunit 6 [K03962]
NDUFB7 (118984074): NADH dehydrogenase (ubiquinone) 1 beta subcomplex subunit 7 [K03963]
NDUFB8 (118999512): NADH dehydrogenase (ubiquinone) 1 beta subcomplex subunit 8 [K03964]
NDUFB9 (118988663): NADH dehydrogenase (ubiquinone) 1 beta subcomplex subunit 9 [K03965]
NDUFB10 (118978796): NADH dehydrogenase (ubiquinone) 1 beta subcomplex subunit 10 [K03966]
NDUFC1 (118995456): NADH dehydrogenase (ubiquinone) 1 subunit C1 [K03967]
119003538: NADH dehydrogenase (ubiquinone) 1 subunit C1 [K03967]
CYCS (118983604): cytochrome c [K08738]
118985954: cytochrome c-like [K08738]
119001286: cytochrome c-like [K08738]
NDUFB11 (118998292): NADH dehydrogenase (ubiquinone) 1 beta subcomplex subunit 11 [K11351]
118985575: NADH dehydrogenase (ubiquinone) 1 alpha subcomplex subunit 12 [K11352]
118995285: NADH dehydrogenase (ubiquinone) 1 alpha subcomplex subunit 12 [K11352]
NDUFA12 (119002376): NADH dehydrogenase (ubiquinone) 1 alpha subcomplex subunit 12 [K11352]
NDUFA13 (118975061): NADH dehydrogenase (ubiquinone) 1 alpha subcomplex subunit 13 [K11353]
LHPP (118990541): phospholysine phosphohistidine inorganic pyrophosphate phosphatase [K11725; EC 3.6.1.1, 3.1.3.-]

The pathway described above: Oxidative phosphorylation - Sturnira hondurensis
KEGG pathway shon00190
Class: Metabolism > Energy metabolism

Modules complete in this genome:
NADH dehydrogenase (ubiquinone) Fe-S protein/flavoprotein complex, mitochondria (M00143)
NADH dehydrogenase (ubiquinone) 1 alpha subcomplex (M00146)
Succinate dehydrogenase (ubiquinone) (M00148)
V-type ATPase, eukaryotes (M00160)
